Glyoxylate cycle in Mesorhizobium waimense

Class: Carbohydrate metabolism. Proteins placed by automatic annotation (unreviewed entries).

Sub-pathway: (S)-malate from isocitrate
Step 2 of 2: malate synthase (EC 2.3.3.9). Genes: glcB (D3227_30735, A0A3A5K608)
  glyoxylate + acetyl-CoA + H2O = (S)-malate + CoA + H(+) [RHEA:18181]
